# Photosynthesis > photophosphorylation > Cytb6/f to PS-I electron carriers > cytochrome hemoprotein (Cytc6a)

Organism: Solanum lycopersicum
Source: MapMan bin assignment (MapMan store resource 539)

Genes assigned to this bin (1):
- LOC101255756 (cytochrome c6, chloroplastic)

Identifier: 1.1.3.2
Parent bin: Photosynthesis > photophosphorylation > Cytb6/f to PS-I electron carriers
